Glutamine biosynthesis in Sinimarinibacterium NLF-5-8

Genome GCF_010092425.1 (Gammaproteobacteria); 6 of 6 orthologous groups present.

- GdhA, Glutamate dehydrogenase (COG0334; EC 1.4.1.2;EC 1.4.1.4): GT972_RS05820 (WP_162077760.1, 447 aa)
- GlnA, Glutamine synthetase (COG0174; EC 6.3.1.2): GT972_RS04780 (WP_162077582.1, 468 aa), GT972_RS12145 (WP_162078849.1, 469 aa)
- GltB1, Glutamate synthase domain 1 (COG0067; EC 1.4.1.13): GT972_RS04765 (WP_162077581.1, 1558 aa)
- GltB2, Glutamate synthase domain 2 (COG0069; EC 1.4.1.13): GT972_RS04765 (WP_162077581.1, 1558 aa), GT972_RS05365 (WP_162077686.1, 537 aa)
- GltB3, Glutamate synthase domain 3 (COG0070; EC 1.4.1.13): GT972_RS04765 (WP_162077581.1, 1558 aa)
- GltD, NADPH-dependent glutamate synthase small chain (COG0493; EC 1.4.1.13): GT972_RS04760 (WP_162077580.1, 488 aa), GT972_RS14195 (WP_162079197.1, 681 aa)
